Drug metabolism - cytochrome P450 - Daktulosphaira vitifoliae (grape phylloxera)
KEGG pathway dvt00982
Organism: Daktulosphaira vitifoliae (grape phylloxera) (Eukaryotes > Animals > Insects > other Insecta)
Derived from the reference map by orthology, which does not show that the pathway is active here.
Class: Metabolism > Xenobiotics biodegradation and metabolism

[Reactions]
* Morphine (BAN) => Morphine-3-glucuronide. Morphine + UDP-glucuronate <=> Morphine-3-glucuronide + UDP (R08262, EC 2.4.1.17). Catalysed by glucuronosyltransferase: 126893524, 126894295, 126894296, 126894298, 126894887, 126895405, 126895443, 126895695, 126896103, 126896250, 126896251, 126897764, 126899278, 126901003, 126904009, 126904126, 126904127, 126904593, 126905587, 126906205, 126907223.
* Morphine (BAN) => Morphine-6-glucuronide. Morphine + UDP-glucuronate <=> Morphine-6-glucuronide + UDP (R08263, EC 2.4.1.17). Catalysed by glucuronosyltransferase: 126893524, 126894295, 126894296, 126894298, 126894887, 126895405, 126895443, 126895695, 126896103, 126896250, 126896251, 126897764, 126899278, 126901003, 126904009, 126904126, 126904127, 126904593, 126905587, 126906205, 126907223.
* Codeine (USP) => Codeine-6-glucuronide. UDP-glucuronate + Codeine <=> UDP + Codeine-6-glucuronide (R08261, EC 2.4.1.17). Catalysed by glucuronosyltransferase: 126893524, 126894295, 126894296, 126894298, 126894887, 126895405, 126895443, 126895695, 126896103, 126896250, 126896251, 126897764, 126899278, 126901003, 126904009, 126904126, 126904127, 126904593, 126905587, 126906205, 126907223.
* Aldophosphamide => 4-Glutathionyl cyclophosphamide. Aldophosphamide + Glutathione <=> 4-Glutathionyl cyclophosphamide + H2O (R08280, EC 2.5.1.18). Catalysed by glutathione S-transferase: 126895674, 126901662, 126903323, 126907700; prostaglandin-H2 D-isomerase / glutathione transferase: 126905220, 126905221, 126910556.
* Aldophosphamide => Alcophosphamide. Aldophosphamide + NADH + H+ <=> Alcophosphamide + NAD+ (R08281, EC 1.1.1.1). Catalysed by S-(hydroxymethyl)glutathione dehydrogenase / alcohol dehydrogenase: Fdh (126900354).
* Aldophosphamide => Carboxyphosphamide. Aldophosphamide + NAD+ + H2O <=> Carboxyphosphamide + NADH + H+ (R08282, EC 1.2.1.5). Catalysed by aldehyde dehydrogenase (NAD(P)+): Aldh-III (126906265).
* Aldophosphamide => Carboxyphosphamide. Aldophosphamide + NADP+ + H2O <=> Carboxyphosphamide + NADPH + H+ (R08283, EC 1.2.1.5). Catalysed by aldehyde dehydrogenase (NAD(P)+): Aldh-III.
* 2-Phenyl-1,3-propanediol monocarbamate => 3-Carbamoyl-2-phenylpropionaldehyde. 2-Phenyl-1,3-propanediol monocarbamate + NAD+ <=> 3-Carbamoyl-2-phenylpropionaldehyde + NADH + H+ (R08306, EC 1.1.1.1). Catalysed by S-(hydroxymethyl)glutathione dehydrogenase / alcohol dehydrogenase: Fdh.
* 3-Carbamoyl-2-phenylpropionaldehyde => 3-Carbamoyl-2-phenylpropionic acid. 3-Carbamoyl-2-phenylpropionaldehyde + NAD+ + H2O <=> 3-Carbamoyl-2-phenylpropionic acid + NADH + H+ (R08307, EC 1.2.1.5). Catalysed by aldehyde dehydrogenase (NAD(P)+): Aldh-III.
* 4-Hydroxy-5-phenyltetrahydro-1,3-oxazin-2-one => 5-Phenyl-1,3-oxazinane-2,4-dione. 4-Hydroxy-5-phenyltetrahydro-1,3-oxazin-2-one + NAD+ <=> 5-Phenyl-1,3-oxazinane-2,4-dione + NADH + H+ (R08310, EC 1.1.1.1). Catalysed by S-(hydroxymethyl)glutathione dehydrogenase / alcohol dehydrogenase: Fdh.

[Compounds on the reference map, across all species]
Acrolein; Morphine; Hydroxytamoxifen; Codeine; Chloroacetaldehyde; Carbamazepine; Ifosfamide; Lidocaine; Tamoxifen; Methadone; Valproic acid; Oxcarbazepine; 10-Hydroxycarbazepine; Dihydroxycarbazepine; Carbamazepine-10,11-epoxide; Felbamate; Citalopram; 4-Hydroxycyclophosphamide; 4-Ketocyclophosphamide; Aldophosphamide; Carboxyphosphamide; Phosphoramide mustard; Cyclophosphamide; Levomethadyl acetate; 2,6-Dimethylaniline; 4-Glutathionyl cyclophosphamide; Normorphine; alpha-Hydroxytamoxifen; Tamoxifen N-oxide; N-Desmethyltamoxifen; Endoxifen; N,N-Didesmethyltamoxifen; alpha-Hydroxy-N-desmethyltamoxifen; Dechloroethylcyclophosphamide; Alcophosphamide; Nornitrogen mustard; 4-Hydroxyifosfamide; 4-Ketoifosfamide; 2-Dechloroethylifosfamide; Aldoifosfamide; Carboxyifosfamide; Alcoifosfamide; Isophosphoramide mustard; 3-Hydroxylidocaine; Monoethylglycinexylidide; Glycinexylidide; 4-Hydroxy-2,6-dimethylaniline; 2-Amino-3-methylbenzoate; 3-Hydroxymonoethylglycinexylidide; Norcodeine; Codeine-6-glucuronide; Morphine-6-glucuronide; 2-Hydroxyfelbamate; p-Hydroxyfelbamate; 2-Phenyl-1,3-propanediol monocarbamate; 3-Carbamoyl-2-phenylpropionaldehyde; 3-Carbamoyl-2-phenylpropionic acid; Atropaldehyde; 4-Hydroxy-5-phenyltetrahydro-1,3-oxazin-2-one; 5-Phenyl-1,3-oxazinane-2,4-dione; 2-Hydroxycarbamazepine; 3-Hydroxycarbamazepine; 2,3-Dihydroxycarbamazepine; 2-Hydroxyiminostilbene; 2H-Dibenz[b,f]azepin-2-one; Carbamazepine-o-quinone; Citalopram N-oxide; Demethylcitalopram; Didemethylcitalopram; Citalopram propionic acid; Citalopram aldehyde; Morphine-3-glucuronide; 2-n-Propyl-4-pentenoic acid; 4-Hydroxyvalproic acid; 5-Hydroxyvalproic acid; 3-Hydroxyvalproic acid; 3-Oxovalproic acid; 2-n-Propyl-2-pentenoic acid; 2-n-Propyl-3-pentenoic acid; 2-n-Propyl-4-oxopentanoic acid; 2-Propyl-2,4-pentadienoic acid; 2-Propylsuccinic acid; 2-Propylglutaric acid; 2-Ethylidene-1,5-dimethyl-3,3-diphenylpyrrolidine; 2-Ethyl-5-methyl-3,3-diphenyl-1-pyrroline; L-alpha-Acetyl-N-normethadol; L-alpha-Acetyl-N,N-dinormethadol
